Regulon: Vradi06g06550 targets
Species: Vigna radiata
Database: PlantRegMap
Method: promoter motif matches that lie in conserved elements or pass the FunTFBS conservation filter

Targets with a functional binding site (FunTFBS) (181):
Vradi0043s00840, Vradi06g00700, Vradi04g03410, Vradi02g07260, Vradi0048s00230, Vradi0433s00020, Vradi05g11140, Vradi05g06740, Vradi01g08290, Vradi0007s01000, Vradi06g04090, Vradi09g01150, Vradi0086s00350, Vradi0070s00380, Vradi01g14700, Vradi07g13500, Vradi02g04990, Vradi0086s00180, Vradi0122s00030, Vradi08g09380, Vradi07g28220, Vradi02g11610, Vradi05g18420, Vradi10g09800, Vradi05g20480,
Vradi0285s00020, Vradi11g02080, Vradi0158s00270, Vradi02g02090, Vradi07g01560, Vradi0083s00440, Vradi11g10220, Vradi01g03230, Vradi09g08830, Vradi01g11020, Vradi08g14020, Vradi05g07990, Vradi03g08380, Vradi07g06960, Vradi02g07400, Vradi05g11910, Vradi02g02110, Vradi10g03800, Vradi03g08810, Vradi11g04990, Vradi02g07090, Vradi06g05060, Vradi10g06540, Vradi04g05250, Vradi08g01660,
Vradi01g01180, Vradi08g23350, Vradi08g16770, Vradi06g00210, Vradi10g03160, Vradi07g01100, Vradi05g10740, Vradi08g11470, Vradi08g22650, Vradi0158s00290, Vradi08g09440, Vradi10g13520, Vradi05g16930, Vradi10g05220, Vradi04g01960, Vradi01g10390, Vradi07g15640, Vradi02g08620, Vradi07g00910, Vradi0335s00040, Vradi06g11510, Vradi08g04180, Vradi06g00110, Vradi07g00880, Vradi09g09860,
Vradi05g01660, Vradi0393s00070, Vradi05g12450, Vradi07g16170, Vradi02g09250, Vradi08g21260, Vradi10g13090, Vradi09g06840, Vradi0048s00450, Vradi07g24300, Vradi07g13540, Vradi06g05230, Vradi08g16170, Vradi02g07840, Vradi01g05640, Vradi09g02640, Vradi04g10000, Vradi11g06520, Vradi02g12110, Vradi07g10850, Vradi05g19460, Vradi07g22630, Vradi09g07930, Vradi02g08660, Vradi05g23450,
Vradi08g18720, Vradi05g05520, Vradi02g13750, Vradi07g07500, Vradi01g09330, Vradi0073s00370, Vradi0265s00070, Vradi07g09020, Vradi07g19200, Vradi11g05340, Vradi0007s02270, Vradi01g03470, Vradi07g10150, Vradi0134s00220, Vradi10g02290, Vradi07g30040, Vradi02g04810, Vradi08g06110, Vradi07g21390, Vradi06g13060, Vradi02g12320, Vradi08g02950, Vradi08g09070, Vradi07g04220, Vradi01g00710,
Vradi08g20800, Vradi11g05760, Vradi02g07790, Vradi05g01780, Vradi10g03480, Vradi07g14540, Vradi08g09490, Vradi02g03680, Vradi05g10570, Vradi05g08930, Vradi04g00970, Vradi03g01940, Vradi07g19030, Vradi0158s00310, Vradi01g08350, Vradi0201s00080, Vradi10g09610, Vradi02g12380, Vradi07g19570, Vradi05g14810, Vradi0184s00140, Vradi05g13680, Vradi0415s00030, Vradi05g21500, Vradi11g10080,
Vradi11g02600, Vradi07g15260, Vradi0190s00220, Vradi02g13800, Vradi05g09080, Vradi04g00500, Vradi08g22060, Vradi0167s00240, Vradi01g08830, Vradi10g13340, Vradi07g10950, Vradi08g11520, Vradi07g25970, Vradi07g28820, Vradi0223s00150, Vradi03g09550, Vradi07g07880, Vradi0503s00010, Vradi06g11060, Vradi09g03580, Vradi02g00480, Vradi10g07890, Vradi08g13320, Vradi0160s00270, Vradi06g14450,
Vradi02g09830, Vradi05g22450, Vradi08g02210, Vradi07g07830, Vradi0297s00060, Vradi09g06000

Targets with a motif in a conserved element (633):
Vradi07g08740, Vradi01g00040, Vradi07g28890, Vradi01g00090, Vradi01g02370, Vradi0149s00050, Vradi03g02660, Vradi01g03930, Vradi10g01760, Vradi0223s00300, Vradi07g12880, Vradi0154s00210, Vradi07g01520, Vradi07g17600, Vradi05g04940, Vradi07g14180, Vradi03g03120, Vradi01g05250, Vradi04g07590, Vradi05g15560, Vradi06g02570, Vradi07g28040, Vradi0332s00080, Vradi07g22530, Vradi02g05950,
Vradi01g12690, Vradi06g10630, Vradi04g04680, Vradi11g06220, Vradi11g04290, Vradi0307s00040, Vradi11g08550, Vradi02g07580, Vradi10g03690, Vradi01g08620, Vradi11g11010, Vradi01g04230, Vradi0083s00470, Vradi05g00370, Vradi10g06770, Vradi0349s00090, Vradi0083s00540, Vradi10g12300, Vradi09g06020, Vradi02g10760, Vradi08g17620, Vradi0007s00890, Vradi06g03210, Vradi07g14550, Vradi02g00120,
Vradi11g07520, Vradi03g06740, Vradi0100s00250, Vradi02g09680, Vradi0604s00010, Vradi05g08500, Vradi0194s00130, Vradi02g02330, Vradi02g00870, Vradi0122s00220, Vradi05g02040, Vradi08g12000, Vradi05g17330, Vradi0321s00090, Vradi04g01340, Vradi05g00540, Vradi0223s00430, Vradi07g04670, Vradi11g03810, Vradi08g05540, Vradi02g07600, Vradi05g10720, Vradi0288s00010, Vradi08g18810, Vradi06g13180,
Vradi05g04690, Vradi07g14450, Vradi0315s00090, Vradi06g14350, Vradi11g10770, Vradi01g07770, Vradi07g31030, Vradi11g04100, Vradi05g03210, Vradi07g07450, Vradi0007s01490, Vradi08g08020, Vradi10g12230, Vradi02g00390, Vradi02g00260, Vradi0007s02550, Vradi08g08860, Vradi03g01250, Vradi07g05870, Vradi03g05920, Vradi08g21930, Vradi01g07580, Vradi03g00770, Vradi10g01320, Vradi01g10530,
Vradi04g00430, Vradi07g29060, Vradi03g07750, Vradi08g01030, Vradi07g15750, Vradi0083s00810, Vradi07g31060, Vradi11g08850, Vradi02g13040, Vradi10g06220, Vradi09g04890, Vradi07g30010, Vradi05g10390, Vradi06g12300, Vradi05g01290, Vradi05g11240, Vradi10g12830, Vradi0137s00180, Vradi02g02210, Vradi08g07720, Vradi09g07150, Vradi0293s00060, Vradi07g19780, Vradi02g01100, Vradi0043s00210,
Vradi10g00630, Vradi02g10710, Vradi03g05690, Vradi0007s02230, Vradi05g10400, Vradi06g11250, Vradi08g01020, Vradi05g00890, Vradi02g01630, Vradi07g29940, Vradi02g03210, Vradi08g16650, Vradi05g07820, Vradi01g14520, Vradi07g18610, Vradi02g05060, Vradi10g03670, Vradi0360s00070, Vradi02g03350, Vradi10g06820, Vradi02g14020, Vradi11g04460, Vradi06g15030, Vradi0048s00570, Vradi04g05150,
Vradi0294s00110, Vradi04g11020, Vradi04g03860, Vradi0023s00500, Vradi0320s00090, Vradi0160s00060, Vradi08g00270, Vradi04g05140, Vradi09g07750, Vradi07g25440, Vradi06g00180, Vradi07g21850, Vradi11g02470, Vradi0374s00120, Vradi01g02820, Vradi11g10270, Vradi01g06550, Vradi10g09790, Vradi08g12010, Vradi10g06720, Vradi0007s02240, Vradi0083s00280, Vradi10g05610, Vradi09g00440, Vradi11g02400,
Vradi07g16740, Vradi10g13270, Vradi0235s00090, Vradi05g00870, Vradi06g15450, Vradi07g18670, Vradi05g07500, Vradi01g10380, Vradi06g14200, Vradi0253s00260, Vradi0399s00030, Vradi07g28920, Vradi0332s00090, Vradi08g17270, Vradi09g06370, Vradi06g00580, Vradi01g08430, Vradi10g05410, Vradi0007s01080, Vradi04g06540, Vradi05g09550, Vradi0160s00330, Vradi10g03370, Vradi10g05900, Vradi0184s00130,
Vradi11g04060, Vradi10g01400, Vradi07g01060, Vradi07g12380, Vradi0154s00200, Vradi09g00270, Vradi07g02770, Vradi05g21220, Vradi0111s00070, Vradi07g24430, Vradi06g02840, Vradi01g02670, Vradi06g00340, Vradi03g05910, Vradi05g07040, Vradi07g24660, Vradi04g02210, Vradi0131s00030, Vradi05g23340, Vradi07g19490, Vradi07g15820, Vradi02g03230, Vradi10g02990, Vradi0300s00060, Vradi02g03330,
Vradi11g01060, Vradi0023s00370, Vradi01g07940, Vradi11g01580, Vradi10g11070, Vradi05g22010, Vradi01g02250, Vradi07g17060, Vradi07g12930, Vradi0007s00030, Vradi10g07240, Vradi07g20830, Vradi05g07120, Vradi01g09110, Vradi07g09830, Vradi05g09060, Vradi03g00040, Vradi03g09630, Vradi0153s00350, Vradi09g03150, Vradi05g04160, Vradi0180s00040, Vradi11g12970, Vradi03g04500, Vradi05g00430,
Vradi0070s00470, Vradi11g02950, Vradi04g02980, Vradi07g12920, Vradi11g00150, Vradi08g19540, Vradi0337s00020, Vradi08g13330, Vradi06g15280, Vradi0179s00350, Vradi05g02760, Vradi04g06150, Vradi02g02770, Vradi03g03560, Vradi10g04020, Vradi07g22160, Vradi08g18710, Vradi05g00460, Vradi02g12400, Vradi08g03360, Vradi02g14140, Vradi0083s00380, Vradi01g02960, Vradi06g14960, Vradi05g05620,
Vradi0083s00410, Vradi04g07480, Vradi02g02170, Vradi08g04740, Vradi03g05700, Vradi09g01320, Vradi09g03540, Vradi0361s00070, Vradi05g12120, Vradi05g06450, Vradi02g13910, Vradi08g22620, Vradi07g19910, Vradi0083s01200, Vradi10g10900, Vradi07g31200, Vradi07g29590, Vradi06g16720, Vradi01g00030, Vradi11g10320, Vradi08g22700, Vradi10g10120, Vradi05g06320, Vradi08g16240, Vradi08g03230,
Vradi05g15130, Vradi03g04650, Vradi11g04230, Vradi07g06620, Vradi0227s00050, Vradi07g14210, Vradi0535s00010, Vradi07g25480, Vradi06g14670, Vradi01g02860, Vradi06g01050, Vradi0222s00020, Vradi03g08880, Vradi06g09750, Vradi05g17470, Vradi07g12200, Vradi0007s01660, Vradi05g12650, Vradi08g12630, Vradi04g02320, Vradi06g14900, Vradi01g06540, Vradi03g08890, Vradi03g06780, Vradi07g10500,
Vradi02g09810, Vradi07g27620, Vradi07g27610, Vradi06g02690, Vradi10g04840, Vradi0234s00140, Vradi06g06410, Vradi05g14360, Vradi05g00990, Vradi02g07510, Vradi0043s00500, Vradi02g07070, Vradi10g12820, Vradi05g16270, Vradi08g23240, Vradi09g05150, Vradi05g08440, Vradi06g14790, Vradi02g01490, Vradi11g02840, Vradi04g06330, Vradi05g12860, Vradi0268s00090, Vradi07g06860, Vradi08g01910,
Vradi07g22450, Vradi01g02870, Vradi07g14750, Vradi07g25160, Vradi01g06400, Vradi10g06510, Vradi07g12840, Vradi08g03800, Vradi07g28420, Vradi02g08710, Vradi08g12510, Vradi05g13530, Vradi04g00980, Vradi09g06240, Vradi01g12190, Vradi0007s01390, Vradi05g21570, Vradi08g12450, Vradi06g02300, Vradi08g08140, Vradi04g04480, Vradi03g04470, Vradi0048s00890, Vradi11g05850, Vradi08g18980,
Vradi03g00250, Vradi07g19250, Vradi08g08050, Vradi10g05930, Vradi08g22240, Vradi11g07100, Vradi0246s00230, Vradi02g12700, Vradi05g22000, Vradi0301s00010, Vradi05g00380, Vradi04g01310, Vradi04g02690, Vradi08g12730, Vradi03g00950, Vradi01g03570, Vradi01g13070, Vradi05g09090, Vradi11g06150, Vradi11g06270, Vradi10g03400, Vradi04g01700, Vradi10g08630, Vradi09g03950, Vradi02g09910,
Vradi03g08150, Vradi03g06590, Vradi0393s00140, Vradi03g08170, Vradi07g13450, Vradi07g24400, Vradi04g02240, Vradi0215s00060, Vradi08g03760, Vradi02g00080, Vradi10g01150, Vradi07g10240, Vradi09g01830, Vradi02g00010, Vradi08g10250, Vradi01g13130, Vradi04g07770, Vradi05g15150, Vradi03g08040, Vradi07g02040, Vradi0083s00740, Vradi02g07520, Vradi06g04420, Vradi05g17060, Vradi10g05470,
Vradi09g01690, Vradi05g19030, Vradi11g03480, Vradi09g02210, Vradi0095s00190, Vradi05g12210, Vradi07g28540, Vradi02g03710, Vradi09g00950, Vradi02g05370, Vradi07g24540, Vradi06g16870, Vradi0223s00400, Vradi02g14080, Vradi01g05450, Vradi05g12970, Vradi05g14300, Vradi06g00730, Vradi11g05730, Vradi06g01340, Vradi07g16210, Vradi05g09140, Vradi09g07290, Vradi0194s00340, Vradi05g00780,
Vradi08g15260, Vradi08g19020, Vradi02g13250, Vradi10g08140, Vradi02g00100, Vradi05g03090, Vradi05g03450, Vradi01g04070, Vradi05g16490, Vradi06g00150, Vradi0194s00040, Vradi06g14840, Vradi06g13410, Vradi02g02230, Vradi0383s00020, Vradi03g06750, Vradi09g02270, Vradi0051s00130, Vradi08g12080, Vradi09g02580, Vradi07g00530, Vradi11g12770, Vradi11g13210, Vradi07g00380, Vradi06g14180,
Vradi11g11320, Vradi02g02490, Vradi04g09460, Vradi10g06940, Vradi11g05650, Vradi07g02340, Vradi01g04540, Vradi0160s00170, Vradi05g16680, Vradi07g02170, Vradi07g17740, Vradi08g11580, Vradi07g22900, Vradi07g05240, Vradi11g00830, Vradi05g13270, Vradi10g05190, Vradi0153s00440, Vradi10g09920, Vradi04g03010, Vradi04g00060, Vradi10g11210, Vradi08g17640, Vradi08g18200, Vradi05g05910,
Vradi10g01090, Vradi05g20590, Vradi03g08200, Vradi09g06950, Vradi10g00620, Vradi0292s00180, Vradi0169s00260, Vradi05g20550, Vradi0450s00070, Vradi07g04730, Vradi01g00650, Vradi02g02930, Vradi03g06270, Vradi06g06520, Vradi01g01650, Vradi08g05150, Vradi01g07230, Vradi06g00490, Vradi02g09240, Vradi02g13630, Vradi04g08740, Vradi08g23170, Vradi08g18270, Vradi05g07670, Vradi0373s00100,
Vradi0043s00470, Vradi08g00380, Vradi06g00190, Vradi07g10200, Vradi11g07910, Vradi11g07010, Vradi03g04610, Vradi05g13790, Vradi10g09890, Vradi06g05400, Vradi07g16050, Vradi04g03820, Vradi0198s00100, Vradi05g13820, Vradi06g05860, Vradi11g03250, Vradi0161s00590, Vradi03g02380, Vradi10g09220, Vradi02g00930, Vradi08g16420, Vradi01g03720, Vradi06g14600, Vradi05g08640, Vradi0023s00320,
Vradi11g06010, Vradi0023s00540, Vradi0149s00080, Vradi08g03780, Vradi11g07560, Vradi10g12000, Vradi0456s00020, Vradi0048s00690, Vradi11g09930, Vradi07g06140, Vradi05g11260, Vradi0023s00660, Vradi06g14870, Vradi02g06990, Vradi10g09420, Vradi07g15140, Vradi11g02580, Vradi02g05710, Vradi07g13020, Vradi03g04050, Vradi08g12020, Vradi0129s00270, Vradi06g08680, Vradi0007s02090, Vradi02g02790,
Vradi0233s00090, Vradi0221s00080, Vradi0293s00040, Vradi0405s00040, Vradi08g09710, Vradi04g01040, Vradi05g12980, Vradi01g02060, Vradi0190s00280, Vradi05g20290, Vradi05g18000, Vradi07g14020, Vradi0158s00250, Vradi0007s01870, Vradi07g28910, Vradi07g09790, Vradi01g09150, Vradi05g18410, Vradi07g03680, Vradi07g19110, Vradi05g13660, Vradi07g28000, Vradi06g04480, Vradi08g02550, Vradi08g22370,
Vradi07g03980, Vradi08g17010, Vradi01g10440, Vradi01g04030, Vradi03g04760, Vradi08g05300, Vradi06g12340, Vradi0051s00580, Vradi0086s00440, Vradi11g00340, Vradi09g00350, Vradi10g03970, Vradi02g01860, Vradi05g22830, Vradi05g18450, Vradi01g12360, Vradi07g27240, Vradi04g04500, Vradi10g11370, Vradi05g05180, Vradi0153s00250, Vradi08g10560, Vradi07g19100, Vradi10g05390, Vradi11g06490,
Vradi04g10620, Vradi05g09880, Vradi05g07530, Vradi07g21930, Vradi05g20490, Vradi0194s00280, Vradi06g09100, Vradi07g28200
